Galactose metabolism in Ruminiclostridium cellobioparum subsp. termitidis CT1112

Class: Carbohydrate metabolism. Proteins placed by automatic annotation (unreviewed entries).

Member: galactokinase (EC 2.7.1.6). Genes: galK (CTER_4804, S0FG05)
  alpha-D-galactose + ATP = alpha-D-galactose 1-phosphate + ADP + H(+) [RHEA:13553]
Member: UDP-glucose--hexose-1-phosphate uridylyltransferase (EC 2.7.7.12). Genes: galT (CTER_4805, S0FIA2)
  alpha-D-galactose 1-phosphate + UDP-alpha-D-glucose = alpha-D-glucose 1-phosphate + UDP-alpha-D-galactose [RHEA:13989]
Member: UDP-glucose 4-epimerase (EC 5.1.3.2). Genes: CTER_4803 (S0FFE5), CTER_3216 (S0FPD0)
  UDP-alpha-D-glucose = UDP-alpha-D-galactose [RHEA:22168]
